Organism: Actinoplanes friuliensis DSM 7358. Proteins placed by automatic annotation (unreviewed entries).

Sub-pathway: 2-hydroxy-3-oxobutyl phosphate from D-ribulose 5-phosphate
Step 1 of 1: 3,4-dihydroxy-2-butanone-4-phosphate synthase (EC 4.1.99.12); GTP cyclohydrolase II (EC 3.5.4.25). Genes: ribBA (AFR_30510, U5W5S5)
  D-ribulose 5-phosphate = (2S)-2-hydroxy-3-oxobutyl phosphate + formate + H(+) [RHEA:18457]
  GTP + 4 H2O = 2,5-diamino-6-hydroxy-4-(5-phosphoribosylamino)-pyrimidine + formate + 2 phosphate + 3 H(+) [RHEA:23704]

Sub-pathway: 5-amino-6-(D-ribitylamino)uracil from GTP
Step 1 of 4: GTP cyclohydrolase II (EC 3.5.4.25). Genes: AFR_08995 (U5VT08), ribA (AFR_19715, U5W2K9)
  GTP + 4 H2O = 2,5-diamino-6-hydroxy-4-(5-phosphoribosylamino)-pyrimidine + formate + 2 phosphate + 3 H(+) [RHEA:23704]
Step 2 of 4: diaminohydroxyphosphoribosylaminopyrimidine deaminase (EC 3.5.4.26); 5-amino-6-(5-phosphoribosylamino)uracil reductase (EC 1.1.1.193). Genes: AFR_30520 (U5W5E0)
  2,5-diamino-6-hydroxy-4-(5-phosphoribosylamino)-pyrimidine + H2O + H(+) = 5-amino-6-(5-phospho-D-ribosylamino)uracil + NH4(+) [RHEA:21868]
  5-amino-6-(5-phospho-D-ribitylamino)uracil + NADP(+) = 5-amino-6-(5-phospho-D-ribosylamino)uracil + NADPH + H(+) [RHEA:17845]

Sub-pathway: riboflavin from 2-hydroxy-3-oxobutyl phosphate and 5-amino-6-(D-ribitylamino)uracil
Step 1 of 2: 6,7-dimethyl-8-ribityllumazine synthase (EC 2.5.1.78). Genes: ribH (AFR_30505, U5W8U1)
  (2S)-2-hydroxy-3-oxobutyl phosphate + 5-amino-6-(D-ribitylamino)uracil = 6,7-dimethyl-8-(1-D-ribityl)lumazine + phosphate + 2 H2O + H(+) [RHEA:26152]

Pathway: riboflavin biosynthesis (cofactor biosynthesis) in Actinoplanes friuliensis DSM 7358.
